A KEGG organism pathway
Organism: Natrarchaeobaculum sulfurireducens AArc-Mg (Prokaryotes > Archaea > Methanobacteriota > Natrarchaeobaculum)
Derived from the reference map by orthology, which does not show that the pathway is active here.

Reaction sequence 1:
1) UDP => dUDP. dUDP + Thioredoxin disulfide + H2O <=> Thioredoxin + UDP (R02018, EC 1.17.4.1). Catalysed by ribonucleoside-diphosphate reductase alpha chain: AArcMg_1985, AArcMg_2825; ribonucleoside-diphosphate reductase beta chain: AArcMg_2737, AArcMg_2826.
2) dUDP <=> dUTP. ATP + dUDP <=> ADP + dUTP (R02331, EC 2.7.4.6). Catalysed by nucleoside-diphosphate kinase: AArcMg_2556.
3) dUTP => dUMP. dUTP + H2O <=> dUMP + Diphosphate (R02100, EC 3.6.1.23). Catalysed by dUTP diphosphatase: AArcMg_2928.
4) dUMP => dTMP. dUMP + 5,10-Methylenetetrahydrofolate <=> Dihydrofolate + dTMP (R02101, EC 2.1.1.45). Catalysed by thymidylate synthase: AArcMg_1681.
5) dTMP => dTDP. ATP + dTMP <=> ADP + dTDP (R02094, EC 2.7.4.9). Catalysed by dTMP kinase: AArcMg_3221.
6) dTDP <=> dTTP. ATP + dTDP <=> ADP + dTTP (R02093, EC 2.7.4.6). Catalysed by nucleoside-diphosphate kinase: AArcMg_2556.

Reaction sequence 2:
1) UMP <=> UDP. ATP + UMP <=> ADP + UDP (R00158, EC 2.7.4.22). Catalysed by uridylate kinase: AArcMg_0393.
2) UDP <=> UTP. ATP + UDP <=> ADP + UTP (R00156, EC 2.7.4.6). Catalysed by nucleoside-diphosphate kinase: AArcMg_2556.
3) UTP => CTP. ATP + UTP + Ammonia <=> ADP + Orthophosphate + CTP (R00571, EC 6.3.4.2). Catalysed by CTP synthase: AArcMg_0638. Alternatively: ATP + UTP + L-Glutamine + H2O <=> ADP + Orthophosphate + CTP + L-Glutamate (R00573, EC 6.3.4.2). Catalysed by CTP synthase: AArcMg_0638.
4) CTP <=> CDP. ATP + CDP <=> ADP + CTP (R00570, EC 2.7.4.6). Catalysed by nucleoside-diphosphate kinase: AArcMg_2556.

Reaction sequence 3:
1) ADP => dADP. dADP + Thioredoxin disulfide + H2O <=> Thioredoxin + ADP (R02017, EC 1.17.4.1). Catalysed by ribonucleoside-diphosphate reductase alpha chain: AArcMg_1985, AArcMg_2825; ribonucleoside-diphosphate reductase beta chain: AArcMg_2737, AArcMg_2826.
2) dADP => dATP. ATP + dADP <=> ADP + dATP (R01137, EC 2.7.4.6). Catalysed by nucleoside-diphosphate kinase: AArcMg_2556.
3) New starting compound: GDP => dGDP. dGDP + Thioredoxin disulfide + H2O <=> GDP + Thioredoxin (R02019, EC 1.17.4.1). Catalysed by ribonucleoside-diphosphate reductase alpha chain: AArcMg_1985, AArcMg_2825; ribonucleoside-diphosphate reductase beta chain: AArcMg_2737, AArcMg_2826.
4) dGDP => dGTP. ATP + dGDP <=> ADP + dGTP (R01857, EC 2.7.4.6). Catalysed by nucleoside-diphosphate kinase: AArcMg_2556.
5) New starting compound: CDP => dCDP. dCDP + Thioredoxin disulfide + H2O <=> Thioredoxin + CDP (R02024, EC 1.17.4.1). Catalysed by ribonucleoside-diphosphate reductase alpha chain: AArcMg_1985, AArcMg_2825; ribonucleoside-diphosphate reductase beta chain: AArcMg_2737, AArcMg_2826.
6) dCDP <=> dCTP. ATP + dCDP <=> ADP + dCTP (R02326, EC 2.7.4.6). Catalysed by nucleoside-diphosphate kinase: AArcMg_2556.
7) New starting compound: UDP => dUDP. Reaction R02018 (AArcMg_1985, AArcMg_2825, AArcMg_2737, AArcMg_2826), as in step 1 of reaction sequence 1.
8) dUDP <=> dUTP. Reaction R02331 (AArcMg_2556), as in step 2 of reaction sequence 1.

Reaction sequence 4 (genes listed for only part of it):
1) L-Glutamine => Carbamoyl phosphate. 2 ATP + L-Glutamine + HCO3- + H2O <=> 2 ADP + Orthophosphate + L-Glutamate + Carbamoyl phosphate (R00575, EC 6.3.5.5). Catalysed by carbamoyl-phosphate synthase large subunit: AArcMg_1554; carbamoyl-phosphate synthase small subunit: AArcMg_0623.
2) Carbamoyl phosphate => N-Carbamoyl-L-aspartate. Carbamoyl phosphate + L-Aspartate <=> Orthophosphate + N-Carbamoyl-L-aspartate (R01397, EC 2.1.3.2). Catalysed by aspartate carbamoyltransferase catalytic subunit: AArcMg_1762; aspartate carbamoyltransferase regulatory subunit: AArcMg_1763.
3) N-Carbamoyl-L-aspartate <=> (S)-Dihydroorotate. Reaction R01993. No gene is listed for this step.
4) (S)-Dihydroorotate <=> Orotate. (S)-Dihydroorotate + Quinone <=> Orotate + Hydroquinone (R01868, EC 1.3.5.2). Catalysed by dihydroorotate dehydrogenase: AArcMg_1228.
5) Orotate + 5-Phospho-alpha-D-ribose 1-diphosphate <=> Orotidine 5'-phosphate. Orotidine 5'-phosphate + Diphosphate <=> Orotate + 5-Phospho-alpha-D-ribose 1-diphosphate (R01870, EC 2.4.2.10). Catalysed by orotate phosphoribosyltransferase: AArcMg_2878.
6) Orotidine 5'-phosphate => UMP. Orotidine 5'-phosphate <=> UMP + CO2 (R00965, EC 4.1.1.23). Catalysed by orotidine-5'-phosphate decarboxylase: AArcMg_2261.

Further reactions:
Uracil => UMP. UMP + Diphosphate <=> Uracil + 5-Phospho-alpha-D-ribose 1-diphosphate (R00966, EC 2.4.2.9). Catalysed by uracil phosphoribosyltransferase: AArcMg_0306.
UMP => Uridine. UMP + H2O <=> Uridine + Orthophosphate (R00963, EC 3.1.3.5, 3.1.3.-). Catalysed by 5'/3'-nucleotidase: AArcMg_1712, AArcMg_0815; pyrimidine 5'-nucleotidase: AArcMg_4108, AArcMg_0900.
Uridine => UMP. ATP + Uridine <=> ADP + UMP (R00964, EC 2.7.1.48). Catalysed by uridine kinase: AArcMg_1111.
UMP => Uracil. UMP + Orthophosphate <=> Uracil + D-Ribose 1,5-bisphosphate (R10838, EC 2.4.2.57). Catalysed by AMP phosphorylase: AArcMg_2615.
Uridine => UMP. UTP + Uridine <=> UDP + UMP (R00967). Catalysed by uridine kinase: AArcMg_1111.
Uridine => UMP. GTP + Uridine <=> GDP + UMP (R00968, EC 2.7.1.48). Catalysed by uridine kinase: AArcMg_1111.
Uridine => UMP. ITP + Uridine <=> IDP + UMP (R00970). Catalysed by uridine kinase: AArcMg_1111.
Uridine <=> Uracil. Uridine + Orthophosphate <=> Uracil + alpha-D-Ribose 1-phosphate (R01876, EC 2.4.2.3). Catalysed by uridine phosphorylase: AArcMg_2181.
Uridine => UMP. dGTP + Uridine <=> dGDP + UMP (R01880). Catalysed by uridine kinase: AArcMg_1111.
Uridine => UMP. dTTP + Uridine <=> dTDP + UMP (R02097). Catalysed by uridine kinase: AArcMg_1111.
Uridine => UMP. dCTP + Uridine <=> dCDP + UMP (R02327). Catalysed by uridine kinase: AArcMg_1111.
Uridine => UMP. dUTP + Uridine <=> dUDP + UMP (R02332). Catalysed by uridine kinase: AArcMg_1111.
dUMP => dUDP. ATP + dUMP <=> ADP + dUDP (R02098, EC 2.7.4.9). Catalysed by dTMP kinase: AArcMg_3221.
dUMP => Deoxyuridine. dUMP + H2O <=> Deoxyuridine + Orthophosphate (R02102, EC 3.1.3.5, 3.1.3.-). Catalysed by 5'/3'-nucleotidase: AArcMg_1712, AArcMg_0815; pyrimidine 5'-nucleotidase: AArcMg_4108, AArcMg_0900.
Deoxyuridine <=> Uracil. Deoxyuridine + Orthophosphate <=> Uracil + 2-Deoxy-D-ribose 1-phosphate (R02484, EC 2.4.2.3). Catalysed by uridine phosphorylase: AArcMg_2181.
dTMP => Thymidine. dTMP + H2O <=> Thymidine + Orthophosphate (R01569, EC 3.1.3.5, 3.1.3.-). Catalysed by 5'/3'-nucleotidase: AArcMg_1712, AArcMg_0815; pyrimidine 5'-nucleotidase: AArcMg_4108, AArcMg_0900.
Cytidine => CMP. ATP + Cytidine <=> ADP + CMP (R00513, EC 2.7.1.48). Catalysed by uridine kinase: AArcMg_1111.
CMP => Cytidine. CMP + H2O <=> Cytidine + Orthophosphate (R00511, EC 3.1.3.5, 3.1.3.-). Catalysed by 5'/3'-nucleotidase: AArcMg_1712, AArcMg_0815; pyrimidine 5'-nucleotidase: AArcMg_4108, AArcMg_0900.
Cytidine => CMP. UTP + Cytidine <=> UDP + CMP (R00516). Catalysed by uridine kinase: AArcMg_1111.
CMP <=> CDP. ATP + CMP <=> ADP + CDP (R00512, EC 2.7.4.25). Catalysed by CMP/dCMP kinase: AArcMg_2375.
CMP => Cytosine. CMP + Orthophosphate <=> Cytosine + D-Ribose 1,5-bisphosphate (R10837, EC 2.4.2.57). Catalysed by AMP phosphorylase: AArcMg_2615.
dCMP => Deoxycytidine. dCMP + H2O <=> Deoxycytidine + Orthophosphate (R01664, EC 3.1.3.5, 3.1.3.-). Catalysed by 5'/3'-nucleotidase: AArcMg_1712, AArcMg_0815; pyrimidine 5'-nucleotidase: AArcMg_4108, AArcMg_0900.
dCMP <=> dCDP. ATP + dCMP <=> ADP + dCDP (R01665, EC 2.7.4.25). Catalysed by CMP/dCMP kinase: AArcMg_2375.
2'-Deoxy-5-hydroxymethylcytidine-5'-diphosphate => 2'-Deoxy-5-hydroxymethylcytidine-5'-triphosphate. 2'-Deoxy-5-hydroxymethylcytidine-5'-diphosphate + ATP <=> 2'-Deoxy-5-hydroxymethylcytidine-5'-triphosphate + ADP (R00139, EC 2.7.4.6). Catalysed by nucleoside-diphosphate kinase: AArcMg_2556.
Deoxycytidine => Deoxyuridine. Deoxycytidine + H2O <=> Deoxyuridine + Ammonia (R02485, EC 3.5.4.5). Catalysed by cytidine deaminase: AArcMg_2182.
dCTP => dUTP. dCTP + H2O <=> dUTP + Ammonia (R02325, EC 3.5.4.13). Catalysed by dCTP deaminase: AArcMg_1114.
Cytidine => CMP. GTP + Cytidine <=> GDP + CMP (R00517, EC 2.7.1.48). Catalysed by uridine kinase: AArcMg_1111.
Cytidine => CMP. dATP + Cytidine <=> dADP + CMP (R01548). Catalysed by uridine kinase: AArcMg_1111.
Cytidine => Uridine. Cytidine + H2O <=> Uridine + Ammonia (R01878, EC 3.5.4.5). Catalysed by cytidine deaminase: AArcMg_2182.
Cytidine => CMP. dGTP + Cytidine <=> dGDP + CMP (R02091). Catalysed by uridine kinase: AArcMg_1111.
Cytidine => CMP. dCTP + Cytidine <=> dCDP + CMP (R02371). Catalysed by uridine kinase: AArcMg_1111.
Cytidine => CMP. dUTP + Cytidine <=> dUDP + CMP (R02372). Catalysed by uridine kinase: AArcMg_1111.
3'-UMP => Uridine. 3'-UMP + H2O <=> Uridine + Orthophosphate (R01877, EC 3.1.3.6). Catalysed by 5'/3'-nucleotidase: AArcMg_1712, AArcMg_0815.
3'-CMP => Cytidine. 3'-CMP + H2O <=> Cytidine + Orthophosphate (R02370, EC 3.1.3.6). Catalysed by 5'/3'-nucleotidase: AArcMg_1712, AArcMg_0815.

This pathway is Pyrimidine metabolism - Natrarchaeobaculum sulfurireducens AArc-Mg.
KEGG pathway nag00240
Class: Metabolism > Nucleotide metabolism

Modules complete in this genome:
Pyrimidine ribonucleotide biosynthesis, UMP => UDP/UTP,CDP/CTP (M00052)
Deoxyribonucleotide biosynthesis, ADP/GDP/CDP/UDP => dATP/dGTP/dCTP/dUTP (M00053)
Pyrimidine deoxyribonucleotide biosynthesis, UDP => dTTP (M00938)
Pentose bisphosphate pathway (nucleoside degradation), archaea, nucleoside/NMP => 3-PGA/glycerone phosphate (M00968)
